# Aradu.EG2K3 targets

Organism: Arachis duranensis
Source: PlantRegMap
Method: promoter scan with the factor's binding motif, no further support

Genes with the motif in their promoter (297):
Aradu.P2TGB, Aradu.03NM5, Aradu.PXA74, Aradu.6V4SC, Aradu.GXE9H, Aradu.X1GHH, Aradu.CDX53, Aradu.592LJ, Aradu.U0LB0, Aradu.W34UE, Aradu.WP44P, Aradu.PWT4W, Aradu.PWV09, Aradu.2C8QX, Aradu.M3E53, Aradu.02NZN, Aradu.K63NX, Aradu.0QK6U, Aradu.HY0IE, Aradu.KHJ4B, Aradu.0W76I, Aradu.I9QSB, Aradu.A7DR3, Aradu.QLC73, Aradu.R70YZ,
Aradu.YE325, Aradu.76EJ2, Aradu.7Q4MS, Aradu.NRC6G, Aradu.TEB9B, Aradu.N1Q89, Aradu.0361Y, Aradu.J6DQU, Aradu.U5WQ0, Aradu.H46EZ, Aradu.4QM78, Aradu.HZL2S, Aradu.M9B6N, Aradu.USC1D, Aradu.AL22X, Aradu.49JIJ, Aradu.50CQJ, Aradu.NDY9V, Aradu.QJF7N, Aradu.FU6A6, Aradu.K3JP3, Aradu.MTE62, Aradu.5B90X, Aradu.31AY0, Aradu.F7DPM,
Aradu.JQ7NV, Aradu.Q228D, Aradu.UB8LQ, Aradu.WJU1S, Aradu.T5EWH, Aradu.FNH9F, Aradu.SF8G0, Aradu.37H02, Aradu.3N53I, Aradu.L7WWU, Aradu.SS7YL, Aradu.151MH, Aradu.M49FB, Aradu.TKT5W, Aradu.I88HR, Aradu.5YU3Q, Aradu.D1ZWK, Aradu.N214F, Aradu.R90L7, Aradu.KG1H9, Aradu.E79J1, Aradu.28K5D, Aradu.32LC7, Aradu.79SZB, Aradu.HI72E,
Aradu.U338T, Aradu.FN6IF, Aradu.JAL9K, Aradu.W5HLP, Aradu.MW2RQ, Aradu.P2QFP, Aradu.ZF76E, Aradu.S9N86, Aradu.WDP9S, Aradu.AV02I, Aradu.BM69P, Aradu.G99GB, Aradu.8NU6I, Aradu.BZN6F, Aradu.TU52P, Aradu.LN5U5, Aradu.BR5RX, Aradu.SI0S1, Aradu.S39IQ, Aradu.K1BVP, Aradu.F9BNV, Aradu.73YP0, Aradu.CPH08, Aradu.G1B43, Aradu.L5N5V,
Aradu.Y2WFH, Aradu.P6KKE, Aradu.YAN6P, Aradu.A02RY, Aradu.W5C9S, Aradu.ZM868, Aradu.FL4SL, Aradu.QX6MG, Aradu.U7SFR, Aradu.VHI16, Aradu.I8BEP, Aradu.Y876Y, Aradu.8D42Y, Aradu.9R3M6, Aradu.S8QXC, Aradu.61ZU5, Aradu.I957I, Aradu.IEW5N, Aradu.YFQ3P, Aradu.K3PFV, Aradu.D1NDC, Aradu.MM6RH, Aradu.BQ759, Aradu.H3QTB, Aradu.45Q1G,
Aradu.87VSM, Aradu.Q8Q73, Aradu.EL6GV, Aradu.A0Z5X, Aradu.P0IKP, Aradu.P8VXJ, Aradu.8BP99, Aradu.I81SW, Aradu.6Q40C, Aradu.K39J0, Aradu.4KG1M, Aradu.8P72X, Aradu.SGU0V, Aradu.WUZ9C, Aradu.Q1VWH, Aradu.1P9QZ, Aradu.L80FI, Aradu.FKL8T, Aradu.ZM6V8, Aradu.995X7, Aradu.Y7IE8, Aradu.D32JJ, Aradu.9G0JT, Aradu.DB78U, Aradu.J7Y5Y,
Aradu.FZ1B7, Aradu.3H35T, Aradu.JMD12, Aradu.Z0DDM, Aradu.D9TV4, Aradu.86EG6, Aradu.FLL7U, Aradu.R97B5, Aradu.3T5V1, Aradu.6RH15, Aradu.Z4K97, Aradu.58U06, Aradu.83NKD, Aradu.13FCM, Aradu.1G4QF, Aradu.HTX30, Aradu.QR4H0, Aradu.Q2WUV, Aradu.MBT6D, Aradu.A9RVD, Aradu.Z9DZQ, Aradu.ZY66V, Aradu.HP39D, Aradu.C9I9A, Aradu.87ANX,
Aradu.20DNZ, Aradu.404XL, Aradu.3GW6C, Aradu.HW7MK, Aradu.L2XCF, Aradu.L3GIE, Aradu.UP0S8, Aradu.2XK3N, Aradu.D8MJE, Aradu.L50NE, Aradu.DSK6H, Aradu.LD35V, Aradu.BV0EF, Aradu.N55CW, Aradu.Z8JSI, Aradu.H7GIV, Aradu.8Z3KQ, Aradu.J3LGA, Aradu.4R3LJ, Aradu.8GQ9X, Aradu.PP2S4, Aradu.6SH2X, Aradu.C1S3R, Aradu.TL55R, Aradu.9QI22,
Aradu.B9U3D, Aradu.N064Y, Aradu.61DK7, Aradu.MTA5N, Aradu.0QP9J, Aradu.CLL9W, Aradu.I4YNH, Aradu.64KRI, Aradu.E32BB, Aradu.J3FQT, Aradu.B80WC, Aradu.FP3UD, Aradu.N6KSU, Aradu.X4TEU, Aradu.7V3BP, Aradu.05TUW, Aradu.V5EK5, Aradu.XVQ98, Aradu.25UEB, Aradu.22G7E, Aradu.83I6G, Aradu.AS0YA, Aradu.GH0GI, Aradu.ZD7QJ, Aradu.23LCR,
Aradu.7A6JJ, Aradu.GT09D, Aradu.QU946, Aradu.R700S, Aradu.904VK, Aradu.FM9NQ, Aradu.6HT53, Aradu.V87T3, Aradu.TGL7C, Aradu.LD3SZ, Aradu.DE7R5, Aradu.4W3J6, Aradu.UF3P6, Aradu.SSH0X, Aradu.V3AZX, Aradu.SK7C1, Aradu.C5RF6, Aradu.VP0KA, Aradu.N9UDB, Aradu.FBS3S, Aradu.EM87N, Aradu.D6N4B, Aradu.5L2EG, Aradu.A0BQI, Aradu.E4PH8,
Aradu.F2XSS, Aradu.LJ9SA, Aradu.LLW1X, Aradu.K7LGT, Aradu.1TK55, Aradu.401HT, Aradu.D4RGN, Aradu.P81TA, Aradu.ZB9LK, Aradu.GLU13, Aradu.5FE5C, Aradu.V8MJ9, Aradu.ZY91A, Aradu.L7V0P, Aradu.UJ3AM, Aradu.46VDC, Aradu.WRQ70, Aradu.M1IA1, Aradu.F2QXB, Aradu.C3Q94, Aradu.C0PUF, Aradu.Q6DD2, Aradu.9SS42, Aradu.BVS0P, Aradu.35HL5,
Aradu.XKY0F, Aradu.D938J, Aradu.H23BN, Aradu.U4ZU0, Aradu.82E6Z, Aradu.4W183, Aradu.NA9YP, Aradu.8ZJ17, Aradu.G9DQQ, Aradu.FCF70, Aradu.65GB6, Aradu.SCJ52, Aradu.6FK63, Aradu.LXU7Y, Aradu.R1FTX, Aradu.9XI8P, Aradu.4KH6I, Aradu.UCD4A, Aradu.P4GQV, Aradu.Q606U, Aradu.W2TUX, Aradu.0G9H8
